Organism: Arabidopsis lyrata
Source: PlantRegMap
Method: promoter scan with the factor's binding motif, no further support

Genes with the motif in their promoter (1360):
925610, 488683, 355465, 483524, 492955, 474292, 472458, 933578, 922221, 336537, 912808, 332756, 945260, 479322, 472286, 489350, 952585, 924149, 887546, 333714, 470595, 488257, 357318, 471136, 948207,
930828, 496432, 940882, 951478, 350042, 944810, 941250, 914785, 931341, 889219, 354635, 932592, 952269, 484678, 480902, 938680, 927489, 900758, 496620, 919476, 481510, 340294, 894018, 481464, 483597,
331225, 493218, 477490, 895325, 489049, 484465, 900756, 948625, 916174, 897624, 488276, 476043, 356177, 496088, 494188, 475854, 481291, 485593, 891312, 471680, 919644, 491188, 476953, 477431, 927559,
945034, 943240, 910917, 936527, 933186, 344029, 893830, 480820, 484486, 476163, 911413, 915376, 493294, 326063, 948401, 496915, 314163, 474468, 936920, 942084, 483878, 940921, 489287, 319434, 476315,
474209, 473846, 913301, 494884, 908624, 490973, 315605, 311471, 920748, 471223, 477504, 321464, 490453, 913525, 326105, 924358, 914860, 944110, 950042, 937718, 486805, 907832, 472080, 483476, 314809,
482349, 920406, 942430, 890654, 482498, 949069, 490693, 925884, 481492, 924476, 478702, 472189, 488531, 470453, 356923, 314128, 922027, 897583, 494798, 900094, 470775, 482783, 488487, 327754, 926404,
903806, 494174, 325518, 476644, 480742, 928256, 472569, 489598, 471638, 316181, 907586, 901596, 483573, 474025, 496561, 313123, 471760, 495887, 496112, 940652, 919539, 928561, 480552, 338769, 472931,
496600, 324161, 493105, 928694, 906687, 477555, 945962, 481323, 485273, 924694, 321465, 944232, 471683, 477184, 943016, 489549, 930926, 473139, 493698, 932827, 479887, 922466, 484344, 904852, 891992,
484159, 949355, 937986, 931064, 487863, 939469, 888940, 907524, 949114, 478296, 929544, 483426, 478466, 474796, 477625, 925197, 952629, 352144, 939342, 927560, 494209, 914085, 471648, 925685, 321348,
484185, 495205, 480563, 929873, 948458, 336810, 943992, 333411, 946273, 472226, 893541, 921582, 921527, 926471, 342480, 926705, 940520, 951577, 935335, 488391, 470587, 945803, 924454, 492802, 930837,
946659, 350459, 491740, 477698, 925867, 483612, 914834, 483863, 926093, 487625, 930229, 493972, 943647, 924719, 926491, 480962, 341444, 492699, 916376, 325665, 938060, 937184, 912049, 930960, 934024,
930319, 489175, 933864, 492088, 920894, 893741, 347816, 890836, 887783, 915831, 920209, 931858, 908006, 891734, 471492, 488004, 888801, 489422, 324401, 354984, 346008, 931271, 471804, 483719, 483761,
473289, 495495, 359003, 337083, 951054, 904270, 486455, 951775, 359357, 939178, 920165, 937789, 485760, 489982, 936672, 478119, 927721, 490604, 922069, 932129, 358424, 356411, 942428, 333726, 913533,
945943, 949018, 925759, 930166, 924852, 478636, 947314, 357730, 494592, 330648, 926429, 320379, 910991, 483042, 491157, 476863, 899706, 904826, 936143, 473812, 933351, 917075, 946804, 933675, 486813,
497092, 922673, 474846, 943494, 489908, 930379, 480219, 930638, 907104, 358451, 470283, 906285, 926998, 486830, 915999, 921889, 893654, 478817, 933868, 903069, 331182, 331546, 485343, 922003, 479855,
327206, 472490, 948890, 483592, 480589, 484143, 492028, 944327, 476800, 936381, 493327, 473379, 473834, 488832, 485194, 494806, 947666, 488753, 904224, 916276, 474200, 474531, 487707, 471023, 474066,
921398, 942896, 491387, 919880, 493365, 942977, 354568, 486759, 927447, 493466, 496045, 933334, 481586, 935189, 936607, 494436, 333028, 896243, 349983, 477120, 493002, 486654, 494638, 490627, 488605,
946184, 484176, 489223, 481998, 933614, 952676, 318490, 471404, 480399, 481629, 486614, 930364, 942945, 323685, 313950, 479218, 495312, 492797, 492861, 898607, 917622, 936712, 476319, 913041, 486590,
487538, 937453, 929608, 944510, 911766, 489182, 925613, 488185, 471868, 901145, 891120, 945393, 494948, 339024, 927161, 942284, 937028, 325294, 314992, 482729, 481137, 934205, 330308, 907330, 916823,
490436, 490122, 344930, 908052, 336703, 910058, 935980, 926904, 344955, 472326, 331373, 934966, 477966, 487353, 357417, 482373, 932384, 929509, 916220, 489184, 329280, 483717, 945681, 940278, 497468,
358968, 935291, 492863, 321462, 905913, 325171, 942611, 931728, 940092, 470966, 905600, 946806, 484658, 905006, 951114, 485085, 950373, 497263, 937738, 907117, 910368, 920119, 482101, 497148, 930442,
475977, 348254, 950101, 484812, 952367, 938755, 945292, 481450, 473144, 330293, 940448, 473974, 947186, 475391, 323748, 894629, 945508, 479481, 948687, 480796, 475482, 925800, 922353, 492020, 327420,
318717, 939294, 494661, 896547, 496508, 920084, 482309, 943543, 472214, 480735, 933569, 952639, 934625, 334627, 347039, 478882, 496371, 940152, 888247, 478704, 934151, 485118, 485637, 908230, 492495,
921650, 906144, 939011, 343928, 492175, 926969, 904913, 900505, 919109, 478828, 925700, 483606, 942046, 930957, 345785, 937601, 933784, 485285, 941455, 909505, 485877, 339433, 492161, 481592, 488115,
480728, 941040, 321364, 928125, 928493, 931932, 489152, 492200, 489473, 891284, 889574, 472562, 489955, 924374, 941093, 471948, 932132, 906466, 491230, 493326, 495292, 925690, 916557, 471399, 480571,
930130, 929797, 923651, 934964, 486089, 492104, 887587, 480743, 472147, 472449, 480389, 936978, 951392, 476326, 940333, 936134, 488785, 892758, 936777, 939394, 472116, 486713, 945488, 471687, 488088,
474270, 942848, 329472, 340386, 942756, 924635, 491573, 324546, 477991, 476003, 476418, 485382, 945815, 470473, 344453, 493200, 347378, 936987, 473681, 941550, 473872, 486536, 923889, 497207, 479629,
948263, 488154, 491483, 493050, 919506, 898329, 489375, 475389, 329848, 887721, 949467, 485676, 355952, 897003, 476245, 922693, 949561, 925747, 921366, 917701, 895999, 895014, 490864, 316941, 495998,
930632, 916050, 925035, 478299, 475495, 943629, 482337, 932509, 497369, 475826, 484478, 923040, 476175, 937928, 887514, 906228, 329582, 496895, 949072, 934744, 927977, 475967, 897667, 938107, 484578,
490057, 948509, 471825, 915062, 480667, 313993, 491837, 937743, 945449, 936528, 475225, 478892, 896392, 470558, 478184, 471307, 475940, 477106, 914000, 482278, 892121, 496560, 494575, 318393, 472822,
318077, 471303, 908255, 493476, 495482, 490253, 947092, 925925, 921422, 477523, 889429, 890175, 494868, 476826, 902574, 355638, 939019, 325212, 945470, 485384, 924698, 487470, 930129, 891260, 497089,
925091, 495357, 946948, 945115, 477494, 495054, 907173, 935117, 474192, 938080, 488800, 918617, 937195, 945279, 339237, 481147, 482550, 477182, 939468, 477022, 892021, 945837, 472438, 490109, 892416,
481226, 919443, 479186, 471186, 898575, 937636, 484871, 477467, 495540, 482489, 475801, 494096, 922881, 473040, 486593, 925023, 480010, 943337, 474412, 949254, 935339, 475178, 487713, 937842, 493534,
332615, 489149, 479805, 491553, 490668, 927505, 496094, 496864, 900975, 494997, 486447, 935137, 475059, 496884, 485272, 936320, 932042, 318457, 916339, 950603, 317405, 894539, 470240, 896629, 482467,
949236, 480090, 923838, 490847, 312467, 478427, 485507, 934499, 928276, 949917, 474571, 933371, 943822, 487780, 928320, 481701, 470998, 923914, 949142, 933559, 482032, 925321, 486240, 943606, 943798,
490882, 925397, 494475, 494881, 483989, 950049, 314716, 919812, 343751, 324316, 485040, 338905, 942510, 495338, 944406, 347046, 924669, 350885, 489030, 471367, 489922, 481528, 471557, 927809, 476265,
489494, 942564, 935651, 914026, 914035, 890247, 908296, 473659, 914949, 946182, 944141, 944932, 906094, 496327, 471053, 477019, 339541, 492111, 929007, 496899, 915616, 471225, 470389, 925890, 476723,
896697, 327245, 908890, 477837, 484746, 359535, 481183, 887717, 888855, 470234, 926767, 488305, 925684, 490370, 941373, 476150, 915916, 947808, 471927, 903655, 476148, 470233, 483126, 484582, 929239,
476875, 945942, 472702, 359156, 486835, 474107, 927508, 476805, 922901, 917191, 890597, 493748, 496044, 931636, 343503, 351278, 323329, 476555, 494321, 907487, 492635, 485566, 932682, 486458, 928670,
480776, 476127, 941110, 471850, 471236, 907745, 470452, 470660, 928923, 481068, 324617, 929716, 489252, 470456, 477251, 493792, 923453, 928391, 895572, 359679, 922448, 928483, 915876, 329677, 951834,
916639, 896728, 481204, 931870, 483200, 496281, 901267, 479720, 918157, 910021, 482124, 948598, 891036, 941623, 329979, 347129, 494959, 946213, 946357, 484115, 943716, 478268, 473323, 491396, 490713,
911678, 482885, 934676, 923397, 889956, 482897, 486129, 494732, 488480, 919050, 472718, 896178, 471582, 934830, 315245, 908123, 945111, 319189, 948689, 476641, 951486, 490936, 919434, 472062, 473032,
473035, 942680, 950867, 495855, 921178, 477157, 477525, 319179, 492087, 322576, 890521, 320472, 313424, 903051, 942976, 925188, 479245, 471294, 471762, 481052, 488168, 947982, 471717, 474577, 912172,
490295, 313215, 490379, 907410, 315228, 947274, 944795, 490287, 474123, 483028, 473532, 945750, 336003, 928423, 898300, 921792, 497036, 494244, 940963, 925154, 913174, 493812, 479084, 330282, 896435,
913569, 496721, 476828, 480466, 472441, 483441, 496144, 497045, 921649, 489047, 330267, 949750, 320045, 908150, 334016, 931401, 485422, 495652, 324008, 922469, 482988, 481379, 487556, 331180, 477223,
482807, 947815, 896230, 902156, 939308, 474221, 935879, 486595, 486518, 343760, 937109, 936365, 477036, 893903, 484095, 889125, 919257, 342455, 492115, 484020, 488773, 494932, 312180, 356475, 322682,
489654, 479642, 493485, 490685, 344210, 311587, 943209, 924873, 331341, 907315, 495040, 931062, 349295, 354000, 475092, 913030, 920831, 496469, 488161, 898746, 473391, 489967, 943146, 323027, 492045,
496303, 943017, 919903, 497231, 944176, 492990, 477315, 359290, 927561, 942400, 928695, 337636, 320269, 490803, 929437, 335759, 941614, 905333, 917466, 495247, 922054, 485137, 494976, 484460, 922683,
485379, 481536, 940543, 931451, 932778, 318430, 496509, 470364, 470876, 934360, 359476, 941387, 918764, 937524, 950838, 930658, 489113, 472077, 907670, 917939, 929611, 920308, 355547, 491421, 471290,
471538, 487743, 478311, 489138, 937452, 929516, 320235, 476611, 470572, 487838, 484805, 924200, 938495, 951624, 488606, 492752, 947798, 478609, 333040, 940597, 492596, 927211, 936263, 315295, 900118,
949571, 484733, 946652, 494258, 915639, 471827, 357572, 494911, 481426, 348300, 347581, 935495, 925248, 328472, 485313, 905917, 358754, 334563, 477678, 939759, 895260, 931216, 359263, 479955, 951496,
494148, 341089, 476698, 943928, 478705, 470412, 485401, 472750, 933461, 493104, 916200, 887648, 916345, 478581, 349115, 484030, 497080, 473200, 328030, 487861, 906697, 931278, 325956, 938118, 495320,
900600, 475982, 471543, 937228, 470302, 949563, 475881, 472797, 492287, 941495, 489578, 924629, 945436, 935149, 489250, 914895, 913458, 474279, 487235, 950105, 496019, 471157, 474085, 485028, 923976,
910459, 486615, 938537, 346476, 338392, 333410, 923702, 891021, 494279, 353787, 494397, 358205, 927712, 912815, 473263, 936873, 476109, 480528, 496485, 477729, 487281, 481908, 484001, 922857, 479444,
475877, 911865, 481514, 329112, 950231, 488121, 937985, 905423, 887870, 887843

Regulon: 470357 targets
